UDP-alpha-D-glucuronate biosynthesis in Ectothiorhodospira magna

Class: Nucleotide-sugar biosynthesis. Proteins placed by automatic annotation (unreviewed entries).

Sub-pathway: UDP-alpha-D-glucuronate from UDP-alpha-D-glucose
Step 1 of 1: UDP-glucose 6-dehydrogenase (EC 1.1.1.22). Genes: SAMN05421693_12519 (A0A1H9F8Z6)
  UDP-alpha-D-glucose + 2 NAD(+) + H2O = UDP-alpha-D-glucuronate + 2 NADH + 3 H(+) [RHEA:23596]
